Carbohydrate-active enzymes of one genome, by CAZy family (locus or protein name [GenBank protein]).
Glycoside Hydrolases (GH) in 3 proteins; GlycosylTransferases (GT) in 25 proteins; Carbohydrate Esterases (CE) in 1 proteins; Carbohydrate-Binding Modules (CBM) in 1 proteins

GH23 (1): BXP01_04065 [AVG73697.1]
GH23+CBM50 (1): BXP01_07880 [AVG74362.1]
GH33 (1): BXP01_03735 [AVG73637.1]
GT2 (1): BXP01_07030 [AVG74224.1]
GT4 (1): BXP01_02265 [AVG73399.1]
GT8 (5): BXP01_06740 [AVG74171.1]; BXP01_01890 [AVG73335.1]; BXP01_06505 (fragment) [AVG74129.1]; BXP01_07520 [AVG74302.1]; BXP01_06500 (fragment) [AVG74128.1]
GT9 (4): BXP01_06145 [AVG74068.1]; BXP01_05280 [AVG73910.1]; BXP01_00930 [AVG73166.1]; BXP01_01440 [AVG73254.1]
GT10 (1): BXP01_04095 [AVG73703.1]
GT11 (1): BXP01_07070 [AVG74232.1]
GT19 (1): BXP01_05160 [AVG73892.1]
GT25 (4): BXP01_03935 [AVG73672.1]; BXP01_03930 [AVG73671.1]; BXP01_04965 [AVG73855.1]; BXP01_04855 [AVG73837.1]
GT28 (1): BXP01_01625 [AVG73288.1]
GT30 (1): BXP01_02825 [AVG73487.1]
GT51 (1): BXP01_03825 [AVG73653.1]
GT119 (2): BXP01_04540 [AVG74450.1]; BXP01_07940 [AVG74374.1]
GT121 (1): BXP01_05520 [AVG73952.1]
GTnc (1): BXP01_05925 [AVG74025.1]
CE11 (1): BXP01_05585 [AVG73964.1]

This is Helicobacter pylori B128_1.